Citrate cycle (TCA cycle) in unclassified Butyricimonas (metagenomic species pangenome msp_1582)
Subsystem of Gut microbiome atlas model msp_1582, a genome-scale metabolic model of unclassified Butyricimonas (metagenomic species pangenome msp_1582). It holds 5 reactions.
The model file names no subsystems; reactions are grouped by the subsystem or pathway that their identifiers have in BiGG, VMH, KEGG or MetaCyc, so a group may be only a fragment of its pathway.

reaction | equation | compartment | EC | gene rule | PMID
rxn00248: (S)-malate:NAD+ oxidoreductase | NAD + L-Malate <=> NADH + Oxaloacetate + H+ | cytosol | 1.1.1.37 | - | -
rxn00250: Pyruvate:carbon-dioxide ligase (ADP-forming) | ATP + Pyruvate + H2CO3 <=> ADP + Phosphate + Oxaloacetate + H+ | cytosol | 6.4.1.1 | - | -
rxn00799: (S)-Malate hydro-lyase | L-Malate <=> H2O + Fumarate | cytosol | 4.2.1.2 | - | -
rxn06109: Succinate:ubiquinone oxidoreductase | Succinate + Q <=> Fumarate + QH2 | cytosol | 1.3.5.1 | - | -
rxn14048: 2-oxoglutarate:ferredoxin oxidoreductase (decarboxylating) | CoA + 2-Oxoglutarate + 2 Oxidizedferredoxin => CO2 + 2 H+ + Succinyl-CoA + 2 Reducedferredoxin | cytosol | 1.2.7.3 | - | -